Glycine, serine and threonine metabolism - Fructilactobacillus cliffordii
KEGG pathway fcli00260
Organism: Fructilactobacillus cliffordii (Prokaryotes > Bacteria > Bacilli > Fructilactobacillus)
The steps and any description are KEGG's general ones. This genome's genes are matched to them by orthology.
Class: Metabolism > Amino acid metabolism

Serine is derived from 3-phospho-D-glycerate, an intermediate of glycolysis, and glycine is derived from serine. Threonine is an essential amino acid, which animals cannot synthesize. In bacteria and plants, threonine is derived from aspartate.

## Reactions
  L-Aspartate => 4-Phospho-L-aspartate. ATP + L-Aspartate <=> ADP + 4-Phospho-L-aspartate (R00480, EC 2.7.2.4). Catalysed by aspartate kinase: M3M38_04135.
  4-Phospho-L-aspartate => L-Aspartate 4-semialdehyde. L-Aspartate 4-semialdehyde + Orthophosphate + NADP+ <=> 4-Phospho-L-aspartate + NADPH + H+ (R02291, EC 1.2.1.11). Catalysed by aspartate-semialdehyde dehydrogenase: M3M38_04105.
  Glycine <=> L-Serine. 5,10-Methylenetetrahydrofolate + Glycine + H2O <=> Tetrahydrofolate + L-Serine (R00945, EC 2.1.2.1). Catalysed by glycine hydroxymethyltransferase: M3M38_01935, M3M38_05645.
  3-Phospho-D-glycerate <=> 3-Phosphonooxypyruvate. 3-Phospho-D-glycerate + NAD+ <=> 3-Phosphonooxypyruvate + NADH + H+ (R01513, EC 1.1.1.95). Catalysed by D-3-phosphoglycerate dehydrogenase / 2-oxoglutarate reductase: M3M38_06500.
  L-Serine => L-Tryptophan. L-Serine + Indoleglycerol phosphate <=> L-Tryptophan + D-Glyceraldehyde 3-phosphate + H2O (R02722, EC 4.2.1.20). Catalysed by tryptophan synthase alpha chain: trpA (M3M38_06465); tryptophan synthase beta chain: trpB (M3M38_06460).
  2-Phospho-D-glycerate <=> 3-Phospho-D-glycerate (R01518, EC 5.4.2.11). Catalysed by 2,3-bisphosphoglycerate-dependent phosphoglycerate mutase: M3M38_02840, M3M38_03215.
